Cellular respiration > oxidative phosphorylation > NADH dehydrogenase complex > non-core modules > component NDUFC1
Phyllostachys edulis, MapMan bin assignment (PLAZA 5.0)

Identifier: 2.4.1.4.6
Parent bin: Cellular respiration > oxidative phosphorylation > NADH dehydrogenase complex > non-core modules

Genes assigned to this bin (1):
- PH02Gene36155
